Aromatic Compounds Degradation, B Ketoadipate pathway in Kibdelosporangium phytohabitans KLBMP1111
Subsystem of EMBL GEMs Kibdelosporangium phytohabitans KLBMP1111, a genome-scale metabolic model of Kibdelosporangium phytohabitans KLBMP1111. It holds 11 reactions and 9 genes.
The model file names no subsystems; reactions are grouped by the subsystem or pathway that their identifiers have in BiGG, VMH, KEGG or MetaCyc, so a group may be only a fragment of its pathway.

1. 4 hydroxybenzoate NADPHoxygen oxidoreductase  3 hydroxylating (4HBHYOX), EC 1.14.13.33
   4-Hydroxybenzoate + H+ + NADPH + O2 -> H2O + NADP+ + 3,4-Dihydroxybenzoate  (cytosol)
   Genes: WP_054294515.1

2. Protocatechuate 3 4 dioxygenase (PCADYOX), EC 1.13.11.3
   O2 + 3,4-Dihydroxybenzoate -> 2 H+ + Cis,cis-Butadiene-1,2,4-tricarboxylate  (cytosol)
   Genes: WP_054294513.1 and WP_054294514.1

3. MUCCY kt (MUCCY_kt), EC 5.5.1.2
   H+ + Cis,cis-Butadiene-1,2,4-tricarboxylate -> 4-Carboxymuconolactone  (cytosol)
   Genes: WP_054294519.1

4. 4CMLCL kt (4CMLCL_kt), EC 4.1.1.44
   H+ + 4-Carboxymuconolactone -> CO2 + 5-Oxo-4,5-dihydrofuran-2-acetate  (cytosol)
   Genes: WP_083472890.1

5. Mucolactone isomerase (MUCLI), EC 5.3.3.4
   Mucolactone <-> 5-Oxo-4,5-dihydrofuran-2-acetate  (cytosol)

6. 3-oxoadipate enol-lactone hydrolase (OXOAEL), EC 3.1.1.24
   H2O + 5-Oxo-4,5-dihydrofuran-2-acetate -> H+ + 3-Oxoadipate  (cytosol)
   Genes: WP_083472349.1

7. 3-oxoadipate CoA-transferase (3OADPCOAT), EC 2.8.3.6
   Succinyl-CoA + 3-Oxoadipate -> 3-Oxoadipyl-CoA + Succinate  (cytosol)

8. Benzoate 1,2-dioxygenase (BZ12DOX), EC 1.14.12.10
   H+ + NADH + O2 + Benzoate -> NAD+ + Cis-1,2-Dihydroxycyclohexa-3,5-diene-1-carboxylate  (cytosol)

9. 1,2-dihydrodihydroxybenzoate dehydrogenase (BZDIOLDH), EC 1.3.1.25
   NAD+ + Cis-1,2-Dihydroxycyclohexa-3,5-diene-1-carboxylate -> CO2 + NADH + Catechol  (cytosol)
   Genes: WP_054291865.1

10. Catechol 1,2-dioxygenase; (CATDOX), EC 1.13.11.1
   O2 + Catechol -> 2 H+ + Cis,cis-Muconate  (cytosol)
   Genes: WP_054293664.1

11. Muconate cycloisomerase (MUCCYCI), EC 5.5.1.1
   H+ + Cis,cis-Muconate <-> Mucolactone  (cytosol)
   Genes: WP_054289316.1